Entner-Doudoroff pathway in Xanthobacter versatilis

Class: Carbohydrate metabolism. Proteins placed by automatic annotation (unreviewed entries).

Member: phosphogluconate dehydratase (EC 4.2.1.12). Genes: edd (Xaut_1018, A7IE26), edd (Xaut_1698, A7IG00)
  6-phospho-D-gluconate = 2-dehydro-3-deoxy-6-phospho-D-gluconate + H2O [RHEA:17277]
